Metabolic network bigg_iJN1463 of Pseudomonas putida (strain ATCC 47054 / DSM 6125 / CFBP 8728 / NCIMB 11950 / KT2440): one group of reactions.

- Homogentisateoxygen 1 2 oxidoreductase decyclizing (HGNTOR): homogentisate + O2 => 4-maleylacetoacetate + H(+) [cytoplasm]. Genes: PP_4621
- 2 5 dihydroxypyridine dioxygenase (PYRDOX): O2 + 2,5-dihydroxypyridine => H(+) + N-formylmaleamate [cytoplasm]. Genes: PP_3945
- Catechol 2 3 dioxygenase m xylene (3MCAT23DOX): 3-methylcatechol + O2 => 2-Hydroxy-6-keto-2,4-heptadienoate [cytoplasm]. Genes: pWW0_097
- Catechol 2 3 dioxygenase (CAT23DOX): catechol + O2 => 2-Hydroxymuconate semialdehyde [cytoplasm]. Genes: pWW0_097
- Catechol 1,2-dioxygenase; (CATDOX): catechol + O2 => Cis,cis-Muconate [cytoplasm]. Genes: PP_3713 or PP_3166
- Protocatechuate 3 4 dioxygenase (PCADYOX): 3,4-dihydroxybenzoate + O2 => 3-carboxy-cis,cis-muconate + 2 H(+) [cytoplasm]. Genes: PP_4656 and PP_4655
- Lysine oxygenase (LYSMO): L-lysine + O2 => CO2 + 5-aminopentanamide + H2O [cytoplasm]. Genes: PP_0383
- 4 Hydroxyphenylpyruvateoxygen oxidoreductase (34HPPOR): 3-(4-hydroxyphenyl)pyruvate + O2 => CO2 + homogentisate [cytoplasm]. Genes: PP_3433
- Catechol 2 3 dioxygenase (4MCAT23DOX): O2 + 4-methylcatechol => 2-hydroxy-5-methyl-cis,cis-muconic semialdehyde [cytoplasm]. Genes: pWW0_097

Group: Oxidoreductases: acting on single donors with incorporation of molecular oxygen (oxygenases). The oxygen incorporated need not be derived from O2 (EC 1.13)
